Organism: Arabidopsis lyrata

Inferred computationally, by protein orthology, from the curated rice pathway; names of forms and residue numbers follow that pathway's proteins.

Steps (the source gives no order):

Reaction 1: Efflux of UDP-Glucose
UDP-Glc [cytosol] -> UDP-Glc [extracellular region]
Catalysed by: STAR1:STAR2 [plasma membrane], UDP-glucose transmembrane transporter activity
Where:
  UDP-Glc = UDP-alpha-D-glucose(2-)
  STAR1:STAR2 = complex of LOC9323229, LOC9315729

Reaction 2: Influx of Mg++
Mg2+ [extracellular region] -> Mg2+ [cytosol]
Catalysed by: LOC9321387 [plasma membrane], magnesium ion transmembrane transporter activity

Reaction 3: Sequesteration of Al
Al3+ [cytosol] -> Al3+ [plant-type vacuole lumen]
Catalysed by: LOC9306875 [plant-type vacuole membrane], ABC-type transporter activity
Where:
  Al3+ = aluminium(3+)

Reaction 4: Efflux of citrate
CIT [cytosol] -> CIT [extracellular region]
Catalysed by: Homologues of FRDL2 [plasma membrane], citrate transmembrane transporter activity
Where:
  CIT = citrate(3-)
  Homologues of FRDL2 = any of fgenesh1_pg.C_scaffold_1003846, LOC9318635, fgenesh1_pm.C_scaffold_1003276

Members (7): LOC9306875, LOC9315729, LOC9318635, LOC9321387, LOC9323229, fgenesh1_pg.C_scaffold_1003846, fgenesh1_pm.C_scaffold_1003276

These steps make up the pathway: Response to Aluminum stress
Plant Reactome R-ALY-9639136; GO: response to aluminum ion (GO:0010044)

Parent pathway: Response to heavy metals